superpathway of isoleucine and valine biosynthesis

Organism: Boechera stricta
Source: BstrictaCyc enzyme list, placed on PMN pathways by enzyme name (computationally predicted pathway/genome database)

Identifier: ILE-VAL-PWY
Pathway class: Amino acid families
Sub-pathways: L-isoleucine biosynthesis I (from threonine); L-valine biosynthesis
Evidence in the reference record: computational

Steps:
[L-valine biosynthesis]
1. H+ + 2 pyruvate => (S)-2-acetolactate + CO2 (EC 2.2.1.6; ACETOLACTSYN-RXN)
   enzyme: acetolactate synthase, encoded by Bostr.24513s0048, Bostr.18473s0093, Bostr.2902s0364
2. (S)-2-acetolactate + NADPH + H+ => (2R)-2,3-dihydroxy-3-methylbutanoate + NADP+ (EC 1.1.1.86; ACETOLACTREDUCTOISOM-RXN)
   enzyme: (2R)-2,3-dihydroxy-3-methylbutanoate:NADP+ oxidoreductase (isomerizing), encoded by Bostr.20903s0101, Bostr.12402s0001, Bostr.20505s0083
3. (2R)-2,3-dihydroxy-3-methylbutanoate => 3-methyl-2-oxobutanoate + H2O (EC 4.2.1.9; DIHYDROXYISOVALDEHYDRAT-RXN)
   enzyme: 2,3-dihydroxy-isovalerate dehydratase, encoded by Bostr.19424s0200
4. L-glutamate + 3-methyl-2-oxobutanoate <=> L-valine + 2-oxoglutarate (EC 2.6.1.42; BRANCHED-CHAINAMINOTRANSFERVAL-RXN)
   no enzyme is linked to this step in the database
[L-isoleucine biosynthesis I (from threonine)]
5. L-threonine => (Z)-2-aminobutenoate + H2O (RXN-15122)
   enzyme: threonine deaminase, encoded by Bostr.22252s0060
6. (Z)-2-aminobutenoate => 2-iminobutanoate (RXN-15121; spontaneous)
7. 2-iminobutanoate + H2O => 2-oxobutanoate + ammonium (EC 3.5.99.10; RXN-15123; spontaneous)
   follows step 5
8. H+ + pyruvate + 2-oxobutanoate => (S)-2-aceto-2-hydroxybutanoate + CO2 (EC 2.2.1.6; ACETOOHBUTSYN-RXN)
   no enzyme is linked to this step in the database
   follows step 5
9. H+ + (S)-2-aceto-2-hydroxybutanoate + NADPH => (R)-2,3-dihydroxy-3-methylpentanoate + NADP+ (EC 1.1.1.86; ACETOOHBUTREDUCTOISOM-RXN)
   no enzyme is linked to this step in the database
10. (R)-2,3-dihydroxy-3-methylpentanoate => (3S)-3-methyl-2-oxopentanoate + H2O (EC 4.2.1.9; DIHYDROXYMETVALDEHYDRAT-RXN)
   no enzyme is linked to this step in the database
11. L-glutamate + (3S)-3-methyl-2-oxopentanoate => L-isoleucine + 2-oxoglutarate (EC 2.6.1.42; BRANCHED-CHAINAMINOTRANSFERILEU-RXN)
   no enzyme is linked to this step in the database

Genes (8): Bostr.24513s0048, Bostr.18473s0093, Bostr.2902s0364, Bostr.20903s0101, Bostr.12402s0001, Bostr.20505s0083, Bostr.19424s0200, Bostr.22252s0060
